XMP biosynthesis via de novo pathway in Anisakis simplex

Class: Purine metabolism. Proteins placed by automatic annotation (unreviewed entries).

Sub-pathway: XMP from IMP
Step 1 of 1: IMP dehydrogenase (EC 1.1.1.205). Genes: ASIM_LOCUS14351 (A0A0M3K222)
  IMP + NAD(+) + H2O = XMP + NADH + H(+) [RHEA:11708]
